L-histidine biosynthesis in Ideonella dechloratans

Class: Amino-acid biosynthesis. Proteins placed by automatic annotation (unreviewed entries).

Sub-pathway: L-histidine from 5-phospho-alpha-D-ribose 1-diphosphate
Step 1 of 9: ATP phosphoribosyltransferase (EC 2.4.2.17). Genes: hisG (F7Q92_04230, A0A643FFI8)
  1-(5-phospho-beta-D-ribosyl)-ATP + diphosphate = 5-phospho-alpha-D-ribose 1-diphosphate + ATP [RHEA:18473]
Step 2 of 9: phosphoribosyl-ATP diphosphatase (EC 3.6.1.31). Genes: hisE (F7Q92_01365, A0A643FGT6)
  1-(5-phospho-beta-D-ribosyl)-ATP + H2O = 1-(5-phospho-beta-D-ribosyl)-5'-AMP + diphosphate + H(+) [RHEA:22828]
Step 3 of 9: phosphoribosyl-AMP cyclohydrolase (EC 3.5.4.19); phosphoribosyl-ATP diphosphatase (EC 3.6.1.31). Genes: hisI (F7Q92_01370, A0A643FGX1)
  1-(5-phospho-beta-D-ribosyl)-5'-AMP + H2O = 1-(5-phospho-beta-D-ribosyl)-5-[(5-phospho-beta-D-ribosylamino)methylideneamino]imidazole-4-carboxamide [RHEA:20049]
  1-(5-phospho-beta-D-ribosyl)-ATP + H2O = 1-(5-phospho-beta-D-ribosyl)-5'-AMP + diphosphate + H(+) [RHEA:22828]
Step 4 of 9: 1-(5-phosphoribosyl)-5-[(5-phosphoribosylamino)methylideneamino]imidazole-4-carboxamide isomerase (EC 5.3.1.16). Genes: hisA (F7Q92_04255, A0A643FGV8)
  1-(5-phospho-beta-D-ribosyl)-5-[(5-phospho-beta-D-ribosylamino)methylideneamino]imidazole-4-carboxamide = 5-[(5-phospho-1-deoxy-D-ribulos-1-ylimino)methylamino]-1-(5-phospho-beta-D-ribosyl)imidazole-4-carboxamide [RHEA:15469]
Step 5 of 9: imidazole glycerol-phosphate synthase (EC 4.3.2.10). Genes: hisF (F7Q92_04275, A0A643FGH6)
  5-[(5-phospho-1-deoxy-D-ribulos-1-ylimino)methylamino]-1-(5-phospho-beta-D-ribosyl)imidazole-4-carboxamide + L-glutamine = D-erythro-1-(imidazol-4-yl)glycerol 3-phosphate + 5-amino-1-(5-phospho-beta-D-ribosyl)imidazole-4-carboxamide + L-glutamate + H(+) [RHEA:24793]
Step 5 of 9: imidazole glycerol-phosphate synthase (EC 4.3.2.10); glutaminase (EC 3.5.1.2). Genes: hisH (F7Q92_04250, A0A643FGA9)
  5-[(5-phospho-1-deoxy-D-ribulos-1-ylimino)methylamino]-1-(5-phospho-beta-D-ribosyl)imidazole-4-carboxamide + L-glutamine = D-erythro-1-(imidazol-4-yl)glycerol 3-phosphate + 5-amino-1-(5-phospho-beta-D-ribosyl)imidazole-4-carboxamide + L-glutamate + H(+) [RHEA:24793]
  L-glutamine + H2O = L-glutamate + NH4(+) [RHEA:15889]
Step 6 of 9: imidazoleglycerol-phosphate dehydratase (EC 4.2.1.19). Genes: hisB (F7Q92_04245, A0A643FIE8)
  D-erythro-1-(imidazol-4-yl)glycerol 3-phosphate = 3-(imidazol-4-yl)-2-oxopropyl phosphate + H2O [RHEA:11040]
Step 7 of 9: histidinol-phosphate transaminase (EC 2.6.1.9). Genes: hisC (F7Q92_04240, A0A643FJ61)
  L-histidinol phosphate + 2-oxoglutarate = 3-(imidazol-4-yl)-2-oxopropyl phosphate + L-glutamate [RHEA:23744]
Step 9 of 9: histidinol dehydrogenase (EC 1.1.1.23). Genes: hisD (F7Q92_04235, A0A643FFA4)
  L-histidinol + 2 NAD(+) + H2O = L-histidine + 2 NADH + 3 H(+) [RHEA:20641]

Not placed at a step:
Other members. Genes: hisZ (F7Q92_14035, A0A643F9N6)
